Path2Models BMID000000141850: Purine metabolism
Organism: Pseudomonas syringae pv. phaseolicola (strain 1448A / Race 6)
92 reactions and 80 genes.
The model assigns no subsystems; reactions are grouped by the KEGG pathway of their KEGG reaction, so a group may be only a fragment of its pathway. Arrows are two-way because the pipeline did not curate directions.

1. ATP:pyruvate 2-O-phosphotransferase, EC 2.7.1.40
   pyruvate + ATP ⇌ H(+) + ADP + phosphoenolpyruvate  (intracellular)
   Genes: PSPPH_4039 or PSPPH_1316 or PSPPH_2061

2. GTP:pyruvate 2-O-phosphotransferase, EC 2.7.1.40
   H(+) + pyruvate + GTP ⇌ H(+) + GDP(2-) + phosphoenolpyruvate  (intracellular)
   Genes: PSPPH_4039 or PSPPH_1316

3. 2'-Deoxyguanosine 5'-diphosphate:oxidized-thioredoxin 2'-oxidoreductase, EC 1.17.4.1
   thioredoxin + GDP(2-) ⇌ thioredoxin disulfide + H2O + dGDP  (intracellular)
   Genes: PSPPH_3738 or PSPPH_3745

4. ATP:dGMP phosphotransferase, EC 2.7.4.12, 2.7.4.8
   dGDP + ADP ⇌ ATP + dGMP(2-)  (intracellular)
   Genes: PSPPH_0199

5. 2'-Deoxyguanosine 5'-monophosphate phosphohydrolase, EC 3.1.3.2, 3.1.3.31, 3.1.3.5, 3.1.3.6, 3.6.1.11
   H2O + dGMP(2-) ⇌ 2'-deoxyguanosine + phosphate  (intracellular)
   Genes: PSPPH_2046 or PSPPH_3812

6. dGTP triphosphohydrolase, EC 3.1.5.1
   H2O + dGTP(3-) ⇌ H(+) + triphosphate(4-) + 2'-deoxyguanosine  (intracellular)
   Genes: PSPPH_2088

7. ATP:deoxyguanosine 5'-phosphotransferase, EC 2.7.1.113, 2.7.1.74
   H(+) + dGMP(2-) + ADP ⇌ ATP + 2'-deoxyguanosine  (intracellular)
   Genes: PSPPH_2046 or PSPPH_3812

8. 2'-Deoxyguanosine 5'-triphosphate diphosphohydrolase, EC 3.5.4.25, 3.6.1.-, 3.6.1.19, 3.6.1.23, 3.6.1.55, 3.6.1.56
   H2O + dGTP(3-) ⇌ H(+) + diphosphate(3-) + dGMP(2-)  (intracellular)
   Genes: PSPPH_0463

9. 5-phosphoribosylamine:diphosphate phospho-alpha-D-ribosyltransferase (glutamate-amidating), EC 2.4.2.14
   H2O + L-glutamine zwitterion + 5-phosphoribosyl diphosphate ⇌ diphosphate(3-) + 5-phosphonato-D-ribosylaminium(1-) + L-glutamate  (intracellular)
   Genes: PSPPH_1662 or PSPPH_2915

10. Xanthosine-5'-phosphate:L-glutamine amido-ligase (AMP-forming), EC 6.3.4.1, 6.3.5.2
   H2O + 5'-xanthylate(2-) + ATP + L-glutamine zwitterion ⇌ 2 H(+) + diphosphate(3-) + GMP(3-) + AMP + L-glutamate  (intracellular)
   Genes: PSPPH_1334

11. 5'-Phosphoribosylformylglycinamide:L-glutamine amido-ligase (ADP-forming), EC 6.3.5.3
   H2O + ATP + L-glutamine zwitterion + N(2)-formyl-N(1)-(5-phospho-D-ribosyl)glycinamide(2-) ⇌ H(+) + 2-(Formamido)-N1-(5-prime-phosphoribosyl)acetamidine + ADP + L-glutamate + phosphate  (intracellular)
   Genes: PSPPH_1341

12. 2-(Formamido)-N1-(5-phosphoribosyl)acetamidine cyclo-ligase (ADP-forming), EC 6.3.3.1
   H(+) + ATP + 2-(Formamido)-N1-(5-prime-phosphoribosyl)acetamidine ⇌ H(+) + 5-amino-1-(5-phosphonato-D-ribosyl)imidazol-3-ium + ADP + phosphate  (intracellular)
   Genes: PSPPH_3710

13. 5-amino-1-(5-phospho-D-ribosyl)imidazole:carbon-dioxide ligase (ADP-forming), EC 6.3.4.18
   2 H(+) + 5-carboxylatoamino-1-(5-O-phosphonato-D-ribosyl)imidazole(3-) + ADP + phosphate ⇌ ATP + 5-amino-1-(5-phosphonato-D-ribosyl)imidazol-3-ium + bicarbonate  (intracellular)
   Genes: PSPPH_5129

14. Xanthosine-5'-phosphate:ammonia ligase (AMP-forming), EC 6.3.4.1, 6.3.5.2
   2 H(+) + diphosphate(3-) + GMP(3-) + AMP ⇌ NH4(+) + 5'-xanthylate(2-) + ATP  (intracellular)
   Genes: PSPPH_1334

15. Deoxyadenosine aminohydrolase, EC 3.5.4.17, 3.5.4.4
   H(+) + H2O + 2'-deoxyadenosine ⇌ NH4(+) + 2'-deoxyinosine  (intracellular)
   Genes: PSPPH_4636

16. Adenosine aminohydrolase, EC 3.5.4.4
   H(+) + H2O + adenosine ⇌ NH4(+) + inosine  (intracellular)
   Genes: PSPPH_4636

17. Inosine 5'-monophosphate phosphohydrolase, EC 3.1.3.1, 3.1.3.31, 3.1.3.5
   inosine + phosphate ⇌ IMP(2-) + H2O  (intracellular)
   Genes: PSPPH_2046 or PSPPH_3812

18. IMP:L-aspartate ligase (GDP-forming), EC 6.3.4.4
   H(+) + IMP(2-) + L-aspartate(1-) + GTP ⇌ 2 H(+) + GDP(2-) + N(6)-(1,2-dicarboxylatoethyl)-AMP(4-) + phosphate  (intracellular)
   Genes: PSPPH_0570

19. N6-(1,2-dicarboxyethyl)AMP AMP-lyase (fumarate-forming), EC 4.3.2.2
   AMP + fumarate(2-) ⇌ N(6)-(1,2-dicarboxylatoethyl)-AMP(4-)  (intracellular)
   Genes: PSPPH_3104

20. ATP:GMP phosphotransferase, EC 2.7.4.8
   H(+) + GMP(3-) + ATP ⇌ GDP(2-) + ADP  (intracellular)
   Genes: PSPPH_0199

21. guanosine-3',5'-bis(diphosphate) 3'-diphosphohydrolase, EC 3.1.7.2
   H(+) + guanosine 3',5'-bis(diphosphate) + H2O ⇌ diphosphate(3-) + GDP(2-)  (intracellular)
   Genes: PSPPH_0197

22. polyribonucleotide:phosphate guanylyltransferase, EC 2.7.7.8
   A 3'-phosphopolynucleotide + phosphate ⇌ GDP(2-) + A 3'-phosphopolynucleotide  (intracellular)
   Genes: PSPPH_4185

23. polyribonucleotide:phosphate adenylyltransferase, EC 2.7.7.8
   A 3'-phosphopolynucleotide + phosphate ⇌ A 3'-phosphopolynucleotide + ADP  (intracellular)
   Genes: PSPPH_4185

24. ATP:polynucleotide adenylyltransferase, EC 2.7.7.19, 2.7.7.48, 2.7.7.6
   ATP + A 3'-phosphopolynucleotide ⇌ diphosphate(3-) + A 3'-phosphopolynucleotide  (intracellular)
   Genes: PSPPH_0198 or PSPPH_4567 or PSPPH_4598 or PSPPH_4599

25. GTP:RNA guanylyltransferase (DNA-directed), EC 2.7.7.48, 2.7.7.6
   A 3'-phosphopolynucleotide + GTP ⇌ diphosphate(3-) + A 3'-phosphopolynucleotide  (intracellular)
   Genes: PSPPH_0198 or PSPPH_4567 or PSPPH_4598 or PSPPH_4599

26. ATP diphosphate-lyase (cyclizing; 3',5'-cyclic-AMP-forming), EC 4.6.1.1
   ATP ⇌ diphosphate(3-) + 3',5'-cyclic AMP(1-)  (intracellular)
   Genes: PSPPH_5013

27. Deoxyadenosine 5'-triphosphate:DNA deoxynucleotidyltransferase (DNA-directed), EC 2.7.7.7
   diphosphate(3-) + DNA ⇌ dATP + DNA  (intracellular)
   Genes: PSPPH_0002 or PSPPH_0259 or PSPPH_1156 or PSPPH_1647 or PSPPH_1715 or PSPPH_1785 or PSPPH_3825 or PSPPH_4357 or PSPPH_4396 or PSPPH_4740

28. ATP:dADP phosphotransferase, EC 2.7.4.6
   ATP + dADP ⇌ dATP + ADP  (intracellular)
   Genes: PSPPH_1316 or PSPPH_4039

29. dATP:pyruvate 2-O-phosphotransferase, EC 2.7.1.40
   pyruvate + dATP ⇌ H(+) + dADP + phosphoenolpyruvate  (intracellular)
   Genes: PSPPH_4039 or PSPPH_1316

30. 2'-Deoxyadenosine 5'-diphosphate:oxidized-thioredoxin 2'-oxidoreductase, EC 1.17.4.1
   thioredoxin + ADP ⇌ thioredoxin disulfide + H2O + dADP  (intracellular)
   Genes: PSPPH_3738 or PSPPH_3745

31. ATP:dAMP phosphotransferase, EC 2.7.4.11, 2.7.4.3
   dADP + ADP ⇌ ATP + dAMP  (intracellular)
   Genes: PSPPH_3863

32. 2'-Deoxyadenosine 5'-monophosphate phosphohydrolase, EC 3.1.3.5
   H2O + dAMP ⇌ 2'-deoxyadenosine + phosphate  (intracellular)
   Genes: PSPPH_2046 or PSPPH_3812

33. ATP:deoxyadenosine 5'-phosphotransferase, EC 2.7.1.74, 2.7.1.76
   H(+) + dAMP + ADP ⇌ ATP + 2'-deoxyadenosine  (intracellular)
   Genes: PSPPH_2046 or PSPPH_3812

34. dGTP:pyruvate 2-O-phosphotransferase, EC 2.7.1.40
   pyruvate + dGTP(3-) ⇌ H(+) + dGDP + phosphoenolpyruvate  (intracellular)
   Genes: PSPPH_4039 or PSPPH_1316

35. ATP:dGDP phosphotransferase, EC 2.7.4.6
   H(+) + ATP + dGDP ⇌ dGTP(3-) + ADP  (intracellular)
   Genes: PSPPH_1316 or PSPPH_4039

36. Deoxyguanosine 5'-triphosphate:DNA deoxynucleotidyltransferase (DNA-directed), EC 2.7.7.7
   diphosphate(3-) + DNA ⇌ dGTP(3-) + DNA  (intracellular)
   Genes: PSPPH_0002 or PSPPH_0259 or PSPPH_1156 or PSPPH_1647 or PSPPH_1715 or PSPPH_1785 or PSPPH_3825 or PSPPH_4357 or PSPPH_4396 or PSPPH_4740

37. AMP:diphosphate phospho-D-ribosyltransferase, EC 2.4.2.7, 2.4.2.8
   adenine + 5-phosphoribosyl diphosphate ⇌ diphosphate(3-) + AMP  (intracellular)
   Genes: PSPPH_3352

38. IMP:diphosphate phospho-D-ribosyltransferase, EC 2.4.2.8
   hypoxanthine + 5-phosphoribosyl diphosphate ⇌ diphosphate(3-) + IMP(2-)  (intracellular)
   Genes: PSPPH_1019

39. IMP:NAD+ oxidoreductase, EC 1.1.1.205
   H(+) + NADH(2-) + 5'-xanthylate(2-) ⇌ IMP(2-) + H2O + NAD(+)  (intracellular)
   Genes: PSPPH_1333

40. Inosine 5'-triphosphate pyrophosphohydrolase, EC 3.6.1.-, 3.6.1.19, 3.6.1.8
   H2O + ITP(3-) ⇌ H(+) + diphosphate(3-) + IMP(2-)  (intracellular)
   Genes: PSPPH_3715 or PSPPH_0463

41. IMP 1,2-hydrolase (decyclizing), EC 2.1.2.3, 3.5.4.10
   IMP(2-) + H2O ⇌ 5-formamido-1-(5-phospho-D-ribosyl)imidazole-4-carboxamide(2-)  (intracellular)
   Genes: PSPPH_4449

42. 10-Formyltetrahydrofolate:5'-phosphoribosyl-5-amino-4-imidazolecarboxamide formyltransferase, EC 2.1.2.3
   10-formyltetrahydrofolate(2-) + 5-amino-1-(5-phospho-D-ribosyl)imidazole-4-carboxamide(2-) ⇌ 5-formamido-1-(5-phospho-D-ribosyl)imidazole-4-carboxamide(2-) + (6S)-5,6,7,8-tetrahydrofolate  (intracellular)
   Genes: PSPPH_4449 or PSPPH_1349 or PSPPH_3711

43. 5-formaminoimidazole-4-carboxamide-1-beta-D-ribofuranosyl 5'-monophosphate synthetase, EC 6.3.4.-
   ATP + 5-amino-1-(5-phospho-D-ribosyl)imidazole-4-carboxamide(2-) + formate ⇌ 5-formamido-1-(5-phospho-D-ribosyl)imidazole-4-carboxamide(2-) + ADP + phosphate  (intracellular)
   Genes: PSPPH_4449

44. 10-Formyltetrahydrofolate:5'-phosphoribosylglycinamide formyltransferase, EC 2.1.2.2
   H(+) + N(2)-formyl-N(1)-(5-phospho-D-ribosyl)glycinamide(2-) + (6S)-5,6,7,8-tetrahydrofolate ⇌ 10-formyltetrahydrofolate(2-) + N(1)-(5-phospho-D-ribosyl)glycinamide(1-)  (intracellular)
   Genes: PSPPH_1349 or PSPPH_3711 or PSPPH_4449

45. 5-Phospho-D-ribosylamine:glycine ligase (ADP-forming), EC 6.3.4.13
   H(+) + N(1)-(5-phospho-D-ribosyl)glycinamide(1-) + ADP + phosphate ⇌ glycine + ATP + 5-phosphonato-D-ribosylaminium(1-)  (intracellular)
   Genes: PSPPH_4450

46. 5'-Inosinate phosphoribohydrolase, EC 3.2.2.12
   hypoxanthine + D-ribose 5-phosphate ⇌ IMP(2-) + H2O  (intracellular)
   Genes: PSPPH_1019

47. XMP:pyrophosphate phosphoribosyltransferase, EC 2.4.2.22, 2.4.2.8
   9H-xanthine + 5-phosphoribosyl diphosphate ⇌ diphosphate(3-) + 5'-xanthylate(2-)  (intracellular)
   Genes: PSPPH_1019 or PSPPH_0081

48. GMP:diphosphate 5-phospho-alpha-D-ribosyltransferase, EC 2.4.2.22, 2.4.2.7, 2.4.2.8
   guanine + 5-phosphoribosyl diphosphate ⇌ diphosphate(3-) + GMP(3-)  (intracellular)
   Genes: PSPPH_1019 or PSPPH_0081 or PSPPH_3352

49. Guanosine 5'-monophosphate phosphohydrolase, EC 3.1.3.1, 3.1.3.2, 3.1.3.25, 3.1.3.31, 3.1.3.5, 3.1.3.6, 3.6.1.11
   guanosine + phosphate ⇌ GMP(3-) + H2O  (intracellular)
   Genes: PSPPH_2046 or PSPPH_3812

50. GTP diphosphohydrolase (diphosphate-forming), EC 3.5.4.25, 3.6.1.19, 3.6.1.55, 3.6.1.8, 3.6.1.9
   H2O + GTP ⇌ H(+) + diphosphate(3-) + GMP(3-)  (intracellular)
   Genes: PSPPH_3715 or PSPPH_0463

51. ATP:sulfate adenylyltransferase, EC 2.7.7.4
   H(+) + ATP + sulfate ⇌ diphosphate(3-) + adenosine 5'-phosphosulfate  (intracellular)
   Genes: PSPPH_4132 or PSPPH_4133

52. ATP:adenylylsulfate 3'-phosphotransferase, EC 2.7.1.25
   H(+) + 3'-phosphoadenosine-5'-phosphosulfate + ADP ⇌ adenosine 5'-phosphosulfate + ATP  (intracellular)
   Genes: PSPPH_4132 or PSPPH_4301 or PSPPH_5179 or PSPPH_0144

53. XTP pyrophosphohydrolase, EC 3.6.1.-, 3.6.1.19
   H(+) + diphosphate(3-) + 5'-xanthylate(2-) ⇌ XTP(3-) + H2O  (intracellular)
   Genes: PSPPH_0463

54. ATP diphosphohydrolase (diphosphate-forming), EC 3.6.1.8, 6.5.1.1, 6.5.1.3
   H2O + ATP ⇌ H(+) + diphosphate(3-) + AMP  (intracellular)
   Genes: PSPPH_3715

55. 2'-Deoxyinosine-5'-triphosphate pyrophosphohydrolase, EC 3.6.1.-, 3.6.1.19
   dITP + H2O ⇌ H(+) + diphosphate(3-) + dIMP  (intracellular)
   Genes: PSPPH_0463

56. GTP diphosphate-lyase (cyclizing; 3',5'-cyclic-GMP-forming), EC 4.6.1.1, 4.6.1.2
   diphosphate(3-) + 3',5'-cyclic GMP(1-) ⇌ GTP  (intracellular)
   Genes: PSPPH_5013

57. 1-(5'-Phosphoribosyl)-5-amino-4-imidazolecarboxamide:pyrophosphate phosphoribosyltransferase, EC 2.4.2.7
   5-phosphoribosyl diphosphate + 5-amino-4-imidazolecarboxyamide ⇌ diphosphate(3-) + 5-amino-1-(5-phospho-D-ribosyl)imidazole-4-carboxamide(2-)  (intracellular)
   Genes: PSPPH_3352

58. 1-(5'-Phosphoribosyl)-5-amino-4-(N-succinocarboxamide)-imidazole AMP-lyase, EC 4.3.2.2
   (2S)-2-[5-amino-1-(5-O-phosphonato-beta-D-ribosyl)imidazole-4-carboxamido]succinate ⇌ 5-amino-1-(5-phospho-D-ribosyl)imidazole-4-carboxamide(2-) + fumarate(2-)  (intracellular)
   Genes: PSPPH_3104

59. Xanthosine 5'-phosphate phosphohydrolase, EC 3.1.3.5
   H2O + 5'-xanthylate(2-) ⇌ xanthosine + phosphate  (intracellular)
   Genes: PSPPH_2046 or PSPPH_3812

60. Xanthosine ribohydrolase, EC 3.2.2.1
   H2O + xanthosine ⇌ 9H-xanthine + beta-D-ribose  (intracellular)
   Genes: PSPPH_2131 or PSPPH_2471

61. Adenosine ribohydrolase, EC 3.2.2.1, 3.2.2.7, 3.2.2.8
   H2O + adenosine ⇌ adenine + beta-D-ribose  (intracellular)
   Genes: PSPPH_2131 or PSPPH_2471

62. Inosine ribohydrolase, EC 3.2.2.1, 3.2.2.2, 3.2.2.8
   H2O + inosine ⇌ hypoxanthine + beta-D-ribose  (intracellular)
   Genes: PSPPH_2131 or PSPPH_2471

63. Guanosine ribohydrolase, EC 3.2.2.1, 3.2.2.2, 3.2.2.8
   H2O + guanosine ⇌ guanine + beta-D-ribose  (intracellular)
   Genes: PSPPH_2131 or PSPPH_2471

64. Guanine aminohydrolase, EC 3.5.4.3
   H(+) + H2O + guanine ⇌ NH4(+) + 9H-xanthine  (intracellular)
   Genes: PSPPH_1772

65. Urea amidohydrolase, EC 3.5.1.5
   2 H(+) + urea + H2O ⇌ CO(2) + 2 NH4(+)  (intracellular)
   Genes: PSPPH_4475 or PSPPH_4478 or PSPPH_4479

66. (S)-ureidoglycolate amidohydrolase (decarboxylating), EC 3.5.3.19
   2 H(+) + H2O + (-)-ureidoglycolate ⇌ CO(2) + 2 NH4(+) + glyoxylate  (intracellular)
   Genes: PSPPH_1766

67. (S)-ureidoglycolate urea-lyase (glyoxylate-forming), EC 4.3.2.3
   urea + glyoxylate ⇌ (-)-ureidoglycolate  (intracellular)
   Genes: PSPPH_4523

68. Allantoate amidinohydrolase, EC 3.5.3.4
   H2O + allantoate ⇌ urea + (-)-ureidoglycolate  (intracellular)
   Genes: PSPPH_1767

69. hypoxanthine:NAD+ oxidoreductase, EC 1.1.1.204, 1.17.1.4
   H2O + hypoxanthine + NAD(+) ⇌ H(+) + NADH(2-) + 9H-xanthine  (intracellular)
   Genes: PSPPH_1774 or PSPPH_1775 or PSPPH_2547 or PSPPH_2548 or PSPPH_4342 or PSPPH_4343

70. xanthine:NAD+ oxidoreductase, EC 1.1.1.204, 1.17.1.4
   H(+) + NADH(2-) + 7,9-dihydro-1H-purine-2,6,8(3H)-trione ⇌ 9H-xanthine + H2O + NAD(+)  (intracellular)
   Genes: PSPPH_1774 or PSPPH_1775 or PSPPH_2547 or PSPPH_2548 or PSPPH_4342 or PSPPH_4343

71. Hypoxanthine:oxygen oxidoreductase, EC 1.17.1.4, 1.17.3.2, 1.2.3.11
   H2O + hypoxanthine + dioxygen ⇌ 9H-xanthine + hydrogen peroxide  (intracellular)
   Genes: PSPPH_1774 or PSPPH_1775 or PSPPH_2547 or PSPPH_2548 or PSPPH_4342 or PSPPH_4343

72. Xanthine:oxygen oxidoreductase, EC 1.17.3.2
   hydrogen peroxide + 7,9-dihydro-1H-purine-2,6,8(3H)-trione ⇌ 9H-xanthine + H2O + dioxygen  (intracellular)
   Genes: PSPPH_1774 or PSPPH_1775 or PSPPH_2547 or PSPPH_2548 or PSPPH_4342 or PSPPH_4343

73. AMP phosphoribohydrolase, EC 3.2.2.4
   adenine + D-ribose 5-phosphate ⇌ AMP + H2O  (intracellular)
   Genes: PSPPH_4379

74. Adenosine:phosphate alpha-D-ribosyltransferase, EC 2.4.2.1, 2.4.2.28
   adenosine + phosphate ⇌ adenine + alpha-D-ribose 1-phosphate(2-)  (intracellular)
   Genes: PSPPH_2131 or PSPPH_2471

75. D-Ribose 1,5-phosphomutase, EC 5.4.2.2, 5.4.2.7
   alpha-D-ribose 1-phosphate(2-) ⇌ D-ribose 5-phosphate  (intracellular)
   Genes: PSPPH_0207 or PSPPH_2317

76. ATP:D-ribose-5-phosphate diphosphotransferase, EC 2.7.6.1
   H(+) + AMP + 5-phosphoribosyl diphosphate ⇌ ATP + D-ribose 5-phosphate  (intracellular)
   Genes: PSPPH_0991

77. ADP-ribose ribophosphohydrolase, EC 3.6.1.-, 3.6.1.13, 3.6.1.21, 3.6.1.53
   H2O + ADP-D-ribose ⇌ 2 H(+) + AMP + D-ribose 5-phosphate  (intracellular)
   Genes: PSPPH_0539 or PSPPH_2562 or PSPPH_0143

78. ATP:GDP phosphotransferase, EC 2.7.4.6, 2.7.4.8
   H(+) + GTP + ADP ⇌ ATP + GDP(2-)  (intracellular)
   Genes: PSPPH_1316 or PSPPH_4039

79. 1-(5-Phosphoribosyl)-5-amino-4-carboxyimidazole:L-aspartate ligase (ADP-forming), EC 6.3.2.6
   H(+) + (2S)-2-[5-amino-1-(5-O-phosphonato-beta-D-ribosyl)imidazole-4-carboxamido]succinate + ADP + phosphate ⇌ ATP + L-aspartate(1-) + 5-amino-1-(5-phosphonato-D-ribosyl)imidazole-4-carboxylate  (intracellular)
   Genes: PSPPH_1540

80. 5-carboxyamino-1-(5-phospho-D-ribosyl)imidazole carboxymutase, EC 5.4.99.18
   5-amino-1-(5-phosphonato-D-ribosyl)imidazole-4-carboxylate ⇌ 5-carboxylatoamino-1-(5-O-phosphonato-D-ribosyl)imidazole(3-)  (intracellular)
   Genes: PSPPH_5130

81. ATP:ADP phosphatransferase, EC 2.4.2.12, 2.7.4.6, 3.6.4.10
   ATP + ADP ⇌ ATP + ADP  (intracellular)
   Genes: PSPPH_1316 or PSPPH_4039

82. ATP:AMP phosphotransferase, EC 2.7.4.3
   AMP + ATP ⇌ 2 ADP  (intracellular)
   Genes: PSPPH_3863

83. ATP:IDP phosphotransferase, EC 2.7.4.6
   H(+) + ATP + IDP ⇌ ITP(3-) + ADP  (intracellular)
   Genes: PSPPH_1316

84. 5-hydroxyisourate amidohydrolase, EC 3.5.2.17
   H(+) + 5-hydroxy-2-oxo-4-ureido-2,5-dihydro-1H-imidazole-5-carboxylate ⇌ 5-hydroxyisouric acid + H2O  (intracellular)
   Genes: PSPPH_1770

85. guanosine 3'-diphosphate 5'-triphosphate 5'-phosphohydrolase, EC 3.6.1.11, 3.6.1.40
   2 H(+) + guanosine 3',5'-bis(diphosphate) + phosphate ⇌ H(+) + guanosine 3'-diphosphate 5'-triphosphate + H2O  (intracellular)
   Genes: PSPPH_0281

86. ATP:GTP 3'-diphosphotransferase, EC 2.7.6.5
   H(+) + AMP + guanosine 3'-diphosphate 5'-triphosphate ⇌ ATP + GTP  (intracellular)
   Genes: PSPPH_3716

87. P1,P4-bis(5'-adenosyl)-tetraphosphate nucleotidebisphosphohydrolase, EC 3.6.1.41
   2 H(+) + 2 ADP ⇌ P(1),P(4)-bis(5'-adenosyl) tetraphosphate(4-) + H2O  (intracellular)
   Genes: PSPPH_0631

88. ATP phosphohydrolase, EC 3.6.3.6
   H2O + ATP ⇌ H(+) + ADP + phosphate  (intracellular)
   Genes: PSPPH_3715

89. ATP:dIDP phosphotransferase, EC 2.7.4.6
   dIDP + ATP ⇌ dITP + ADP  (intracellular)
   Genes: PSPPH_1316

90. ATP:adenosine 5'-phosphotransferase, EC 2.7.1.20, 2.7.1.74
   H(+) + AMP + ADP ⇌ adenosine + ATP  (intracellular)
   Genes: PSPPH_2046 or PSPPH_3812

91. Adenosine 5'-monophosphate phosphohydrolase, EC 3.1.3.1, 3.1.3.2, 3.1.3.31, 3.1.3.5, 3.1.3.6, 3.6.1.11, 3.6.1.5, 3.6.1.9
   adenosine + phosphate ⇌ AMP + H2O  (intracellular)
   Genes: PSPPH_2046 or PSPPH_3812

92. (S)(+)-Allantoin racemase, EC 5.1.99.3
   Allantoin ⇌ Allantoin  (intracellular)
   Genes: PSPPH_3470